Organism: Setaria italica
Source: SetariaCyc table of 20230103 (computationally predicted pathway/genome database)

Steps:
1. phosphoenolpyruvate + D-erythrose 4-phosphate + H2O => 3-deoxy-D-arabino-heptulosonate 7-phosphate + phosphate (EC 2.5.1.54)
   enzyme: 3-deoxy-7-phosphoheptulonate synthase, encoded by Seita.9G318300, Seita.9G379300, Seita.6G188600, Seita.2G394800
2. 3-deoxy-D-arabino-heptulosonate 7-phosphate => 3-dehydroquinate + phosphate (EC 4.2.3.4)
   enzyme: 3-dehydroquinate synthase, encoded by Seita.2G290400
3. 3-dehydroquinate => H2O + 3-dehydroshikimate (EC 4.2.1.10)
   no enzyme is linked to this step in the database
4. H+ + 3-dehydroshikimate + NADPH => shikimate + NADP+ (EC 1.1.1.25)
   enzyme: shikimate dehydrogenase, encoded by Seita.5G172300, Seita.3G346300, Seita.3G346200
5. shikimate + ATP => H+ + shikimate 3-phosphate + ADP (EC 2.7.1.71)
   enzyme: shikimate kinase, encoded by Seita.1G320400, Seita.7G257600, Seita.4G096300
6. shikimate 3-phosphate + phosphoenolpyruvate => 5-enolpyruvoyl-shikimate 3-phosphate + phosphate (EC 2.5.1.19)
   enzyme: 3-phosphoshikimate 1-carboxyvinyltransferase, encoded by Seita.4G023200
7. 5-enolpyruvoyl-shikimate 3-phosphate => phosphate + chorismate (EC 4.2.3.5)
   enzyme: chorismate synthase, encoded by Seita.9G466000

Genes (13): Seita.9G318300, Seita.9G379300, Seita.6G188600, Seita.2G394800, Seita.2G290400, Seita.5G172300, Seita.3G346300, Seita.3G346200, Seita.1G320400, Seita.7G257600, Seita.4G096300, Seita.4G023200, Seita.9G466000

This is the pathway chorismate biosynthesis I

Identifier: ARO-PWY
Synonyms: aromatic amino acid biosynthesis; shikimate pathway
Pathway class: Chorismate Biosynthesis
Sub-pathways: chorismate biosynthesis from 3-dehydroquinate; 3-dehydroquinate biosynthesis I
Linked pathways: D-erythrose 4-phosphate -> pentose phosphate pathway (non-oxidative branch)
Evidence in the reference record: computational

Summary (from the reference record of this pathway):
Chorismate is an important intermediate that leads to the biosyntrhesis of several essential metabolites, including the aromatic amino acids L-phenylalanine, L-tyrosine and L-tryptophan, vitamins E and K, ubiquinone and certain siderophores [PMID 4200844, 2279393]. In this pathway, which is often referred to as the shikimate pathway, chorismate is synthesized from the central metabolite D-erythrose 4-phosphate. The pathway is found in prokaryotes (mostly bacteria) and several eukaryotes, including ascomycete fungi, apicomplexans, plants and algae [PMID 16963634]. The presence of the pathway in many parasites and pathogens, but not in metazoa, makes it a prime drug target [PMID 17348836]. The broad-spectrum systemic herbicide glyphosate, which is used to kill weeds (known best under the tradename Roundup) is an inhibitor of the enzyme 5-enolpyruvylshikimate-3-phosphate synthase (EC 2.5.1.19), which catalyzes a reaction in the pathway (the condensation of shikimate 3-phosphate and phosphoenolpyruvate to form 5-enolpyruvoyl-shikimate 3-phosphate). The organization and structure of the shikimate pathway enzymes varies between taxonomic groups [PMID 2824247], with a differential distribution of fused genes. In most prokaryotes the seven shikimate pathway enzymes are encoded as separate polypeptides. The plant enzymes (which are nucleus encoded, but assumed to function within the plastid) are also encoded as separate polypeptides, with the exception of AroD and AroE that have fused to a single bifunctional polypeptide. In contrast, all fungi, as well as the apicomplexan Toxoplasma gondii, possess a pentafunctional supergene which includes conserved domains homologous to the genes (in fusion order) AroB, AroA, AroL/K, AroD, and AroE [PMID 2825635, 14711585]. In Escherichia coli, the first reaction in the pathway is catalyzed by three separate enzymes, each of which is subject to feedback inhibition by one of the three amino acids that are synthesized from chorismate - L-phenylalanine, L-tyrosine and L-tryptophan. The enzyme subject to regulation by tryptophan (encoded by aroH) cannot be inhibited more than 60 percent, ensuring that sufficient enzymatic activity is present to permit synthesis of the other four metabolites synthesized from chorismate even in the presence of all three amino acids.
